Organism: Apiotrichum porosum. Proteins placed by automatic annotation (unreviewed entries).

Other members. Genes: EHS24_001916 (A0A427XJE3)

Pathway: pectin degradation (glycan metabolism) in Apiotrichum porosum.
